Coenzyme metabolism > prenylquinone biosynthesis > solanesyl diphosphate synthase activities > trans-long-chain prenyl diphosphate synthase (PPPS)
Carica papaya, MapMan bin assignment (PLAZA 5.0)

Identifier: 7.8.2.2
Parent bin: Coenzyme metabolism > prenylquinone biosynthesis > solanesyl diphosphate synthase activities

Genes assigned to this bin (1):
- Cpa.g.sc17.47
